Organism: Ornithinimicrobium cerasi. Proteins placed by automatic annotation (unreviewed entries).

Other members. Genes: SAMN05421879_107139 (A0A285VQL7)

Pathway: acetoin degradation (ketone degradation) in Ornithinimicrobium cerasi.
